Organism: Malus domestica
Source: PlantRegMap
Method: promoter scan with the factor's binding motif, no further support

Genes with the motif in their promoter (1070):
MDP0000231680 MDP0000208611 MDP0000268817 MDP0000177248 MDP0000301546 MDP0000682570 MDP0000212750 MDP0000256828 MDP0000214814 MDP0000235846 MDP0000233454 MDP0000249278 MDP0000145009 MDP0000247472 MDP0000447975 MDP0000631201 MDP0000223219 MDP0000256497 MDP0000236798 MDP0000682317 MDP0000753870 MDP0000451604 MDP0000130524 MDP0000157458 MDP0000120224
MDP0000290275 MDP0000268899 MDP0000511192 MDP0000166699 MDP0000438056 MDP0000318054 MDP0000123370 MDP0000186304 MDP0000232899 MDP0000225995 MDP0000131213 MDP0000273299 MDP0000221920 MDP0000300945 MDP0000296496 MDP0000946084 MDP0000130635 MDP0000240404 MDP0000203360 MDP0000300728 MDP0000178481 MDP0000151050 MDP0000743997 MDP0000132598 MDP0000784294
MDP0000120164 MDP0000223864 MDP0000204850 MDP0000262843 MDP0000549780 MDP0000252597 MDP0000155096 MDP0000191469 MDP0000174235 MDP0000322202 MDP0000134280 MDP0000296508 MDP0000361965 MDP0000125360 MDP0000206653 MDP0000373350 MDP0000847422 MDP0000243770 MDP0000288943 MDP0000359086 MDP0000179520 MDP0000120235 MDP0000193614 MDP0000579024 MDP0000300714
MDP0000219909 MDP0000023070 MDP0000840152 MDP0000251746 MDP0000121840 MDP0000170282 MDP0000175312 MDP0000944177 MDP0000200771 MDP0000332480 MDP0000340416 MDP0000931239 MDP0000686137 MDP0000274848 MDP0000131205 MDP0000383043 MDP0000298216 MDP0000140131 MDP0000177990 MDP0000354463 MDP0000136594 MDP0000489262 MDP0000254415 MDP0000155057 MDP0000139711
MDP0000774499 MDP0000289669 MDP0000252089 MDP0000146278 MDP0000164532 MDP0000237467 MDP0000942148 MDP0000844237 MDP0000295092 MDP0000223679 MDP0000210199 MDP0000834410 MDP0000196914 MDP0000199738 MDP0000314373 MDP0000278403 MDP0000492744 MDP0000268061 MDP0000325946 MDP0000508911 MDP0000130804 MDP0000222633 MDP0000948665 MDP0000268597 MDP0000316683
MDP0000297138 MDP0000201910 MDP0000120718 MDP0000191009 MDP0000909703 MDP0000159571 MDP0000289901 MDP0000320717 MDP0000181868 MDP0000175131 MDP0000359772 MDP0000306800 MDP0000308852 MDP0000275400 MDP0000495694 MDP0000697723 MDP0000168342 MDP0000578956 MDP0000283879 MDP0000126680 MDP0000205933 MDP0000341606 MDP0000245453 MDP0000320093 MDP0000242008
MDP0000268342 MDP0000663593 MDP0000362168 MDP0000150783 MDP0000252008 MDP0000178582 MDP0000939950 MDP0000204783 MDP0000165206 MDP0000354581 MDP0000515865 MDP0000560140 MDP0000162933 MDP0000255442 MDP0000240142 MDP0000199737 MDP0000202704 MDP0000143114 MDP0000285555 MDP0000181722 MDP0000295965 MDP0000265669 MDP0000185853 MDP0000462145 MDP0000277093
MDP0000352124 MDP0000213785 MDP0000497543 MDP0000230369 MDP0000613879 MDP0000234292 MDP0000817845 MDP0000252062 MDP0000451904 MDP0000246060 MDP0000156178 MDP0000261311 MDP0000724206 MDP0000217662 MDP0000906146 MDP0000885014 MDP0000292640 MDP0000946987 MDP0000138034 MDP0000134185 MDP0000198154 MDP0000933711 MDP0000299806 MDP0000286485 MDP0000199601
MDP0000240250 MDP0000181555 MDP0000269740 MDP0000898440 MDP0000209190 MDP0000565880 MDP0000924923 MDP0000250208 MDP0000731976 MDP0000226647 MDP0000292904 MDP0000242297 MDP0000229027 MDP0000303818 MDP0000309476 MDP0000525440 MDP0000267184 MDP0000624696 MDP0000310598 MDP0000239973 MDP0000247542 MDP0000330038 MDP0000212114 MDP0000167857 MDP0000212222
MDP0000276976 MDP0000241187 MDP0000228942 MDP0000130864 MDP0000226075 MDP0000020140 MDP0000223338 MDP0000424242 MDP0000908305 MDP0000272862 MDP0000141128 MDP0000448747 MDP0000291731 MDP0000271322 MDP0000154789 MDP0000152708 MDP0000282224 MDP0000646401 MDP0000212901 MDP0000390438 MDP0000252256 MDP0000211187 MDP0000162786 MDP0000215569 MDP0000947647
MDP0000532260 MDP0000303573 MDP0000152821 MDP0000194248 MDP0000036424 MDP0000249049 MDP0000124821 MDP0000282180 MDP0000361922 MDP0000253526 MDP0000168272 MDP0000274601 MDP0000132936 MDP0000369216 MDP0000858898 MDP0000137277 MDP0000298575 MDP0000350386 MDP0000245253 MDP0000237000 MDP0000261201 MDP0000632162 MDP0000820497 MDP0000140907 MDP0000500110
MDP0000257727 MDP0000284506 MDP0000253953 MDP0000281159 MDP0000383765 MDP0000557134 MDP0000706794 MDP0000250524 MDP0000208496 MDP0000656552 MDP0000311242 MDP0000237911 MDP0000771996 MDP0000475004 MDP0000920355 MDP0000293350 MDP0000757787 MDP0000710039 MDP0000308138 MDP0000377788 MDP0000216106 MDP0000255796 MDP0000739617 MDP0000177070 MDP0000207253
MDP0000384817 MDP0000230855 MDP0000201120 MDP0000341311 MDP0000069451 MDP0000933046 MDP0000031223 MDP0000265416 MDP0000184884 MDP0000270414 MDP0000835324 MDP0000209674 MDP0000656330 MDP0000122308 MDP0000862750 MDP0000279184 MDP0000593593 MDP0000135985 MDP0000409471 MDP0000216376 MDP0000297810 MDP0000201427 MDP0000149335 MDP0000312892 MDP0000290932
MDP0000617746 MDP0000549002 MDP0000359014 MDP0000239727 MDP0000830225 MDP0000256328 MDP0000237988 MDP0000292743 MDP0000319994 MDP0000202575 MDP0000293815 MDP0000311934 MDP0000354087 MDP0000130208 MDP0000168650 MDP0000193785 MDP0000923035 MDP0000434527 MDP0000140553 MDP0000135063 MDP0000435971 MDP0000207774 MDP0000257533 MDP0000265505 MDP0000282000
MDP0000295370 MDP0000278793 MDP0000272685 MDP0000922313 MDP0000137231 MDP0000709980 MDP0000586302 MDP0000752979 MDP0000344682 MDP0000241011 MDP0000155586 MDP0000124126 MDP0000817646 MDP0000239796 MDP0000804626 MDP0000910149 MDP0000254218 MDP0000469520 MDP0000156241 MDP0000235765 MDP0000358952 MDP0000129006 MDP0000836786 MDP0000328026 MDP0000346478
MDP0000418263 MDP0000650045 MDP0000281982 MDP0000157695 MDP0000205639 MDP0000482418 MDP0000347398 MDP0000410059 MDP0000155612 MDP0000195741 MDP0000147400 MDP0000761538 MDP0000912127 MDP0000810605 MDP0000241058 MDP0000926466 MDP0000228861 MDP0000215424 MDP0000333069 MDP0000297352 MDP0000161317 MDP0000160601 MDP0000542460 MDP0000294836 MDP0000306870
MDP0000224111 MDP0000190359 MDP0000251551 MDP0000125781 MDP0000129005 MDP0000366110 MDP0000321436 MDP0000496647 MDP0000151935 MDP0000253239 MDP0000150863 MDP0000171693 MDP0000190203 MDP0000339583 MDP0000277458 MDP0000215359 MDP0000344984 MDP0000138307 MDP0000944210 MDP0000267064 MDP0000710281 MDP0000209426 MDP0000199828 MDP0000907218 MDP0000164781
MDP0000775682 MDP0000296520 MDP0000131225 MDP0000127988 MDP0000258933 MDP0000214883 MDP0000152496 MDP0000807487 MDP0000220246 MDP0000614801 MDP0000233288 MDP0000247369 MDP0000264521 MDP0000844032 MDP0000266249 MDP0000274790 MDP0000448752 MDP0000683660 MDP0000268235 MDP0000170519 MDP0000296528 MDP0000186315 MDP0000224677 MDP0000299040 MDP0000119932
MDP0000615069 MDP0000920153 MDP0000259313 MDP0000294412 MDP0000771002 MDP0000851291 MDP0000223760 MDP0000227120 MDP0000262462 MDP0000273624 MDP0000126873 MDP0000865739 MDP0000807470 MDP0000414050 MDP0000313741 MDP0000135888 MDP0000237277 MDP0000286857 MDP0000473076 MDP0000165946 MDP0000163746 MDP0000279572 MDP0000236940 MDP0000311088 MDP0000246297
MDP0000282506 MDP0000167286 MDP0000279617 MDP0000767407 MDP0000176790 MDP0000194013 MDP0000589856 MDP0000286190 MDP0000769340 MDP0000369270 MDP0000580570 MDP0000153883 MDP0000622600 MDP0000325856 MDP0000358789 MDP0000185661 MDP0000227323 MDP0000757883 MDP0000317063 MDP0000370964 MDP0000262568 MDP0000203014 MDP0000273961 MDP0000224061 MDP0000166197
MDP0000173682 MDP0000160047 MDP0000213892 MDP0000177180 MDP0000251689 MDP0000201975 MDP0000323911 MDP0000262661 MDP0000191302 MDP0000125515 MDP0000195996 MDP0000274568 MDP0000261813 MDP0000273646 MDP0000255676 MDP0000237909 MDP0000896898 MDP0000285150 MDP0000146662 MDP0000147939 MDP0000838937 MDP0000644549 MDP0000222184 MDP0000915307 MDP0000197921
MDP0000317819 MDP0000300780 MDP0000901016 MDP0000202406 MDP0000120192 MDP0000296681 MDP0000262210 MDP0000135971 MDP0000322020 MDP0000793733 MDP0000119475 MDP0000230557 MDP0000184309 MDP0000455851 MDP0000347935 MDP0000194027 MDP0000293128 MDP0000168305 MDP0000838621 MDP0000255170 MDP0000912164 MDP0000132698 MDP0000354681 MDP0000207324 MDP0000140864
MDP0000148016 MDP0000213741 MDP0000286000 MDP0000162732 MDP0000358125 MDP0000128052 MDP0000173497 MDP0000301142 MDP0000427113 MDP0000262720 MDP0000159806 MDP0000346700 MDP0000163248 MDP0000834162 MDP0000418900 MDP0000308649 MDP0000437717 MDP0000271556 MDP0000229034 MDP0000144793 MDP0000362058 MDP0000358078 MDP0000120038 MDP0000136416 MDP0000355247
MDP0000258862 MDP0000203822 MDP0000623212 MDP0000122414 MDP0000300669 MDP0000791089 MDP0000643705 MDP0000314980 MDP0000226913 MDP0000847807 MDP0000238119 MDP0000716366 MDP0000235621 MDP0000641001 MDP0000270339 MDP0000228838 MDP0000146027 MDP0000244775 MDP0000138669 MDP0000243725 MDP0000165487 MDP0000199598 MDP0000795354 MDP0000170387 MDP0000179994
MDP0000141323 MDP0000513191 MDP0000553490 MDP0000517257 MDP0000543161 MDP0000310556 MDP0000882199 MDP0000908678 MDP0000119911 MDP0000153483 MDP0000193246 MDP0000190521 MDP0000147176 MDP0000129682 MDP0000503121 MDP0000296062 MDP0000159140 MDP0000175489 MDP0000166899 MDP0000133929 MDP0000313011 MDP0000195279 MDP0000515381 MDP0000295297 MDP0000221625
MDP0000206680 MDP0000140769 MDP0000237496 MDP0000950073 MDP0000190030 MDP0000173809 MDP0000190580 MDP0000240828 MDP0000220963 MDP0000213570 MDP0000176292 MDP0000200547 MDP0000173257 MDP0000180637 MDP0000902581 MDP0000653870 MDP0000746671 MDP0000242267 MDP0000778327 MDP0000357761 MDP0000370090 MDP0000797064 MDP0000365663 MDP0000759826 MDP0000280322
MDP0000195070 MDP0000461015 MDP0000151932 MDP0000255315 MDP0000124546 MDP0000229645 MDP0000820058 MDP0000812560 MDP0000512850 MDP0000460930 MDP0000363724 MDP0000233865 MDP0000451570 MDP0000477455 MDP0000219593 MDP0000819113 MDP0000124375 MDP0000538670 MDP0000358501 MDP0000136102 MDP0000717305 MDP0000307776 MDP0000233131 MDP0000124997 MDP0000289273
MDP0000250783 MDP0000180588 MDP0000342033 MDP0000283500 MDP0000188682 MDP0000262452 MDP0000305853 MDP0000274000 MDP0000155476 MDP0000118824 MDP0000146837 MDP0000299008 MDP0000921132 MDP0000187652 MDP0000840674 MDP0000231002 MDP0000306741 MDP0000132504 MDP0000119957 MDP0000270094 MDP0000301544 MDP0000123797 MDP0000258904 MDP0000704196 MDP0000201984
MDP0000290061 MDP0000647344 MDP0000225201 MDP0000512381 MDP0000339505 MDP0000274454 MDP0000379466 MDP0000349176 MDP0000332597 MDP0000268916 MDP0000229237 MDP0000284479 MDP0000593523 MDP0000418633 MDP0000258972 MDP0000251344 MDP0000292778 MDP0000135953 MDP0000503248 MDP0000186548 MDP0000910814 MDP0000240534 MDP0000149707 MDP0000276807 MDP0000183229
MDP0000177451 MDP0000206596 MDP0000283111 MDP0000182565 MDP0000311989 MDP0000177274 MDP0000244239 MDP0000171922 MDP0000208208 MDP0000449225 MDP0000316855 MDP0000349620 MDP0000347520 MDP0000169869 MDP0000155658 MDP0000179545 MDP0000138549 MDP0000281526 MDP0000144792 MDP0000137552 MDP0000849577 MDP0000256628 MDP0000460957 MDP0000305617 MDP0000271854
MDP0000479856 MDP0000151595 MDP0000473430 MDP0000526363 MDP0000135262 MDP0000300924 MDP0000759988 MDP0000293854 MDP0000203249 MDP0000316359 MDP0000216487 MDP0000136210 MDP0000672440 MDP0000237910 MDP0000311636 MDP0000174196 MDP0000166330 MDP0000446371 MDP0000940411 MDP0000150157 MDP0000214642 MDP0000284776 MDP0000216466 MDP0000249003 MDP0000442054
MDP0000163617 MDP0000468918 MDP0000300652 MDP0000119140 MDP0000868551 MDP0000256273 MDP0000253698 MDP0000154892 MDP0000403162 MDP0000262142 MDP0000136082 MDP0000234166 MDP0000143415 MDP0000196721 MDP0000779839 MDP0000303861 MDP0000923760 MDP0000238103 MDP0000179901 MDP0000136434 MDP0000186366 MDP0000671509 MDP0000548838 MDP0000240415 MDP0000261187
MDP0000279831 MDP0000267706 MDP0000601558 MDP0000237061 MDP0000277151 MDP0000292565 MDP0000575061 MDP0000207982 MDP0000162763 MDP0000197822 MDP0000637083 MDP0000239204 MDP0000607933 MDP0000612660 MDP0000846055 MDP0000254903 MDP0000746184 MDP0000144525 MDP0000143970 MDP0000153532 MDP0000252927 MDP0000255969 MDP0000830958 MDP0000731031 MDP0000085223
MDP0000275910 MDP0000175499 MDP0000299709 MDP0000170085 MDP0000264942 MDP0000307578 MDP0000245995 MDP0000137765 MDP0000458351 MDP0000265408 MDP0000144332 MDP0000862294 MDP0000857626 MDP0000192433 MDP0000151962 MDP0000286664 MDP0000249675 MDP0000291848 MDP0000252147 MDP0000221259 MDP0000152495 MDP0000313605 MDP0000268525 MDP0000284325 MDP0000825994
MDP0000136423 MDP0000167963 MDP0000151716 MDP0000155620 MDP0000199121 MDP0000228539 MDP0000446003 MDP0000339175 MDP0000296812 MDP0000190520 MDP0000307178 MDP0000260109 MDP0000353691 MDP0000324894 MDP0000126405 MDP0000278731 MDP0000284899 MDP0000161677 MDP0000292676 MDP0000785871 MDP0000320161 MDP0000359549 MDP0000311194 MDP0000356203 MDP0000227260
MDP0000129779 MDP0000251093 MDP0000832758 MDP0000267409 MDP0000208617 MDP0000574222 MDP0000244806 MDP0000410930 MDP0000152684 MDP0000671114 MDP0000202953 MDP0000205823 MDP0000150428 MDP0000951858 MDP0000210905 MDP0000600357 MDP0000314814 MDP0000404665 MDP0000280421 MDP0000203726 MDP0000594000 MDP0000263813 MDP0000220960 MDP0000291659 MDP0000585315
MDP0000262734 MDP0000279765 MDP0000175003 MDP0000151600 MDP0000491810 MDP0000293627 MDP0000142901 MDP0000129394 MDP0000841456 MDP0000124127 MDP0000595447 MDP0000377544 MDP0000288728 MDP0000235065 MDP0000265671 MDP0000555484 MDP0000574728 MDP0000792811 MDP0000535372 MDP0000541406 MDP0000378145 MDP0000192049 MDP0000509502 MDP0000243614 MDP0000214647
MDP0000286582 MDP0000235119 MDP0000207337 MDP0000366527 MDP0000141774 MDP0000171509 MDP0000662534 MDP0000129899 MDP0000251219 MDP0000781859 MDP0000468411 MDP0000278402 MDP0000535686 MDP0000349941 MDP0000262911 MDP0000172972 MDP0000276433 MDP0000210654 MDP0000184219 MDP0000190839 MDP0000854311 MDP0000270593 MDP0000341109 MDP0000275880 MDP0000136771
MDP0000197526 MDP0000184014 MDP0000160242 MDP0000248300 MDP0000309701 MDP0000721685 MDP0000136626 MDP0000296143 MDP0000277859 MDP0000691742 MDP0000206199 MDP0000861504 MDP0000138698 MDP0000262733 MDP0000191032 MDP0000329265 MDP0000813030 MDP0000726761 MDP0000156354 MDP0000145197 MDP0000230078 MDP0000280706 MDP0000543964 MDP0000396445 MDP0000446400
MDP0000275034 MDP0000157651 MDP0000498604 MDP0000233315 MDP0000242876 MDP0000313435 MDP0000127457 MDP0000320809 MDP0000239059 MDP0000233503 MDP0000164400 MDP0000464712 MDP0000491809 MDP0000870778 MDP0000192432 MDP0000123958 MDP0000155792 MDP0000502100 MDP0000292576 MDP0000148828 MDP0000344076 MDP0000134601 MDP0000191019 MDP0000210519 MDP0000152938
MDP0000270258 MDP0000290337 MDP0000381157 MDP0000124806 MDP0000312831 MDP0000466383 MDP0000428602 MDP0000417190 MDP0000229212 MDP0000573665 MDP0000303739 MDP0000268388 MDP0000133698 MDP0000799054 MDP0000273657 MDP0000128037 MDP0000230954 MDP0000401197 MDP0000202936 MDP0000796469 MDP0000145220 MDP0000155233 MDP0000312690 MDP0000230071 MDP0000667499
MDP0000153041 MDP0000155204 MDP0000175030 MDP0000494181 MDP0000207721 MDP0000867608 MDP0000143875 MDP0000145268 MDP0000317441 MDP0000316513 MDP0000532919 MDP0000187265 MDP0000345757 MDP0000246956 MDP0000170114 MDP0000213555 MDP0000246948 MDP0000319264 MDP0000119032 MDP0000358097 MDP0000589518 MDP0000417542 MDP0000303197 MDP0000167422 MDP0000299682
MDP0000519463 MDP0000233477 MDP0000217651 MDP0000129082 MDP0000861752 MDP0000800581 MDP0000123562 MDP0000157433 MDP0000234271 MDP0000235134 MDP0000269525 MDP0000259546 MDP0000134875 MDP0000391509 MDP0000300044 MDP0000175995 MDP0000192409 MDP0000314739 MDP0000248376 MDP0000713652

Regulon: MDP0000252463 targets
